Butanoate metabolism in Nitratireductor indicus C115
Subsystem of EMBL GEMs Nitratireductor indicus C115, a genome-scale metabolic model of Nitratireductor indicus C115. It holds 4 reactions and 3 genes.
The model file names no subsystems; reactions are grouped by the subsystem or pathway that their identifiers have in BiGG, VMH, KEGG or MetaCyc, so a group may be only a fragment of its pathway.

1. R R  butanediol dehydrogenase, EC 1.1.1.4
   NAD+ + R R 2 3 Butanediol ⇌ H+ + NADH + R Acetoin  (cytosol)
   Genes: WP_009451456.1

2. Acetoin dehydrogenase, EC 1.1.1.303
   NAD+ + R Acetoin → H+ + NADH + Diacetyl  (cytosol)
   Genes: WP_009450585.1

3. Acetoin dehydrogenase
   NADP+ + R Acetoin → H+ + NADPH + Diacetyl  (cytosol)
   Genes: WP_009450585.1

4. HCO3 equilibration reaction, EC 4.2.1.1
   CO2 + H2O ⇌ H+ + Bicarbonate  (cytosol)
   Genes: WP_009451071.1 (can also be spontaneous)

Genes: WP_009450585.1, WP_009451456.1, WP_009451071.1